CTP biosynthesis via de novo pathway in Marinobacter adhaerens

Class: Pyrimidine metabolism. Proteins placed by automatic annotation (unreviewed entries).

Sub-pathway: UDP from UMP (UMPK route)
Step 1 of 1: UMP kinase (EC 2.7.4.22). Genes: pyrH (HLV39_12035, A0A851HY81)
  UMP + ATP = UDP + ADP [RHEA:24400]

Sub-pathway: CTP from UDP
Step 2 of 2: CTP synthase (glutamine hydrolyzing) (EC 6.3.4.2). Genes: pyrG (HLV39_05150, A0A851HUE4)
  UTP + L-glutamine + ATP + H2O = CTP + L-glutamate + ADP + phosphate + 2 H(+) [RHEA:26426]
  L-glutamine + H2O = L-glutamate + NH4(+) [RHEA:15889]
  UTP + NH4(+) + ATP = CTP + ADP + phosphate + 2 H(+) [RHEA:16597]
